5-phospho-alpha-D-ribose 1-diphosphate biosynthesis in Nostoc edaphicum CCNP1411

Class: Metabolic intermediate biosynthesis. Proteins placed by automatic annotation (unreviewed entries).

Sub-pathway: 5-phospho-alpha-D-ribose 1-diphosphate from D-ribose 5-phosphate (route I)
Step 1 of 1: ribose-phosphate diphosphokinase (EC 2.7.6.1). Genes: prs (HUN01_20130, A0A7D7QAH7)
  D-ribose 5-phosphate + ATP = 5-phospho-alpha-D-ribose 1-diphosphate + AMP + H(+) [RHEA:15609]
